Pathway: Pentose phosphate pathway - Nakamurella antarctica
KEGG pathway nak00030
Organism: Nakamurella antarctica (Prokaryotes > Bacteria > Actinomycetota > Nakamurella)
Projected from a reference pathway through KEGG orthologs, so not all of it need apply to this organism.
Class: Metabolism > Carbohydrate metabolism

The pentose phosphate pathway is a process of glucose turnover that produces NADPH as reducing equivalents and pentoses as essential parts of nucleotides. There are two different phases in the pathway. One is irreversible oxidative phase in which glucose-6P is converted to ribulose-5P by oxidative decarboxylation, and NADPH is generated. The other is reversible non-oxidative phase in which phosphorylated sugars are interconverted to generate xylulose-5P, ribulose-5P, and ribose-5P. Phosphoribosyl pyrophosphate (PRPP) formed from ribose-5P is an activated compound used in the biosynthesis of histidine and purine/pyrimidine nucleotides. This pathway map also shows the Entner-Doudoroff pathway where 6-P-gluconate is dehydrated and then cleaved into pyruvate and glyceraldehyde-3P.

## Pentose phosphate pathway, oxidative phase, glucose-6P => ribulose-5P (module M00006, complete in this genome)
1) beta-D-Glucose 6-phosphate => D-Glucono-1,5-lactone 6-phosphate. beta-D-Glucose 6-phosphate + NADP+ <=> D-Glucono-1,5-lactone 6-phosphate + NADPH + H+ (R02736, EC 1.1.1.363, 1.1.1.49). Catalysed by glucose-6-phosphate 1-dehydrogenase: EH165_01155, EH165_07860. Alternatively: beta-D-Glucose 6-phosphate + NAD+ <=> D-Glucono-1,5-lactone 6-phosphate + NADH + H+ (R10907, EC 1.1.1.363). Catalysed by glucose-6-phosphate 1-dehydrogenase: EH165_01155, EH165_07860.
2) D-Glucono-1,5-lactone 6-phosphate => 6-Phospho-D-gluconate. D-Glucono-1,5-lactone 6-phosphate + H2O <=> 6-Phospho-D-gluconate (R02035, EC 3.1.1.31). Catalysed by 6-phosphogluconolactonase: pgl (EH165_07870).
3) 6-Phospho-D-gluconate => D-Ribulose 5-phosphate. 6-Phospho-D-gluconate + NADP+ <=> D-Ribulose 5-phosphate + CO2 + NADPH + H+ (R01528, EC 1.1.1.44). Catalysed by 6-phosphogluconate dehydrogenase: gndA (EH165_03300), gnd (EH165_00015). Alternatively: 6-Phospho-D-gluconate + NAD+ <=> D-Ribulose 5-phosphate + CO2 + NADH + H+ (R10221, EC 1.1.1.343). Catalysed by 6-phosphogluconate dehydrogenase: gndA, gnd.

## Pentose phosphate pathway, non-oxidative phase, fructose-6P => ribose-5P (module M00007, complete in this genome)
1) D-Fructose 6-phosphate + D-Glyceraldehyde 3-phosphate <=> D-Erythrose 4-phosphate + D-Xylulose 5-phosphate (R01067, EC 2.2.1.1). Catalysed by transketolase: EH165_07850.
2) D-Erythrose 4-phosphate + D-Fructose 6-phosphate <=> Sedoheptulose 7-phosphate + D-Glyceraldehyde 3-phosphate. Sedoheptulose 7-phosphate + D-Glyceraldehyde 3-phosphate <=> D-Erythrose 4-phosphate + D-Fructose 6-phosphate (R08575, EC 2.2.1.2). Catalysed by transaldolase: tal (EH165_07855).
3) Sedoheptulose 7-phosphate + D-Glyceraldehyde 3-phosphate <=> D-Ribose 5-phosphate + D-Xylulose 5-phosphate (R01641, EC 2.2.1.1). Catalysed by transketolase: EH165_07850.
4) D-Xylulose 5-phosphate <=> D-Ribulose 5-phosphate. D-Ribulose 5-phosphate <=> D-Xylulose 5-phosphate (R01529, EC 5.1.3.1). Catalysed by ribulose-phosphate 3-epimerase: rpe (EH165_04650).
5) D-Ribulose 5-phosphate <=> D-Ribose 5-phosphate. D-Ribose 5-phosphate <=> D-Ribulose 5-phosphate (R01056, EC 5.3.1.6). Catalysed by ribose 5-phosphate isomerase B: EH165_09265.

## Further reactions
- D-Fructose 1,6-bisphosphate <=> D-Glyceraldehyde 3-phosphate. D-Fructose 1,6-bisphosphate <=> Glycerone phosphate + D-Glyceraldehyde 3-phosphate (R01068, EC 4.1.2.13). Catalysed by fructose-bisphosphate aldolase, class II: EH165_14030.
- 2-Dehydro-3-deoxy-6-phospho-D-gluconate <=> D-Glyceraldehyde 3-phosphate + Pyruvate (R05605, EC 4.1.2.14). Catalysed by 2-dehydro-3-deoxyphosphogluconate aldolase / (4S)-4-hydroxy-2-oxoglutarate aldolase: EH165_01600.
- D-Ribose 5-phosphate <=> 5-Phospho-alpha-D-ribose 1-diphosphate. ATP + D-Ribose 5-phosphate <=> AMP + 5-Phospho-alpha-D-ribose 1-diphosphate (R01049, EC 2.7.6.1). Catalysed by ribose-phosphate pyrophosphokinase: EH165_03380.
- 2-Dehydro-3-deoxy-D-gluconate => 2-Dehydro-3-deoxy-6-phospho-D-gluconate. ATP + 2-Dehydro-3-deoxy-D-gluconate <=> ADP + 2-Dehydro-3-deoxy-6-phospho-D-gluconate (R01541, EC 2.7.1.45). Catalysed by 2-dehydro-3-deoxygluconokinase: EH165_01605.
- D-Xylulose 5-phosphate => D-Glyceraldehyde 3-phosphate. D-Xylulose 5-phosphate + Orthophosphate <=> Acetyl phosphate + D-Glyceraldehyde 3-phosphate + H2O (R01621, EC 4.1.2.9). Catalysed by xylulose-5-phosphate/fructose-6-phosphate phosphoketolase: EH165_02570, EH165_14160.
- D-Fructose 6-phosphate <=> D-Fructose 1,6-bisphosphate. Diphosphate + D-Fructose 6-phosphate <=> Orthophosphate + D-Fructose 1,6-bisphosphate (R00764, EC 2.7.1.90). Catalysed by diphosphate-dependent phosphofructokinase: EH165_09250.
- D-Gluconic acid => 6-Phospho-D-gluconate. ATP + D-Gluconic acid <=> ADP + 6-Phospho-D-gluconate (R01737, EC 2.7.1.12). Catalysed by gluconokinase: EH165_00445.
- D-Ribose <=> D-Ribose 5-phosphate. ATP + D-Ribose <=> ADP + D-Ribose 5-phosphate (R01051, EC 2.7.1.15). Catalysed by ribokinase: EH165_03340.
- alpha-D-Ribose 1-phosphate <=> D-Ribose 5-phosphate (R01057, EC 5.4.2.2). Catalysed by phosphoglucomutase: EH165_13750.
- 2-Deoxy-D-ribose 5-phosphate <=> D-Glyceraldehyde 3-phosphate. 2-Deoxy-D-ribose 5-phosphate <=> D-Glyceraldehyde 3-phosphate + Acetaldehyde (R01066, EC 4.1.2.4). Catalysed by deoxyribose-phosphate aldolase: deoC (EH165_10950).
- Deoxyribose <=> 2-Deoxy-D-ribose 5-phosphate. 2-Deoxy-D-ribose 5-phosphate + ADP <=> Deoxyribose + ATP (R02750, EC 2.7.1.15). Catalysed by ribokinase: EH165_03340.

## Compounds on the reference map, across all species
Pyruvate; D-Glucose; D-Fructose 6-phosphate; D-Ribose 5-phosphate; D-Glyceraldehyde 3-phosphate; 5-Phospho-alpha-D-ribose 1-diphosphate; D-Ribose; 3-Phospho-D-glycerate; D-Glucono-1,5-lactone; D-Ribulose 5-phosphate; 2-Dehydro-3-deoxy-D-gluconate; beta-D-Glucose; D-Xylulose 5-phosphate; D-Gluconic acid; D-Glycerate; D-Erythrose 4-phosphate; 6-Phospho-D-gluconate; D-Fructose 1,6-bisphosphate; D-Glyceraldehyde; alpha-D-Ribose 1-phosphate; 2-Phospho-D-glycerate; alpha-D-Glucose 6-phosphate; 2-Deoxy-D-ribose 1-phosphate; 2-Deoxy-D-ribose 5-phosphate; D-Ribose 1,5-bisphosphate; beta-D-Glucose 6-phosphate; D-Ribulose 1,5-bisphosphate; 6-Phospho-2-dehydro-D-gluconate; D-Glucono-1,5-lactone 6-phosphate; Deoxyribose; Sedoheptulose; 2-Amino-2-deoxy-D-gluconate; 2-Dehydro-3-deoxy-6-phospho-D-gluconate; Sedoheptulose 7-phosphate; D-arabino-Hex-3-ulose 6-phosphate; 2-Keto-D-gluconic acid; D-Glucosaminate-6-phosphate

## Modules complete in this genome
- PRPP biosynthesis, ribose-5P => PRPP (M00005)
- Pentose phosphate pathway, oxidative phase, glucose-6P => ribulose-5P (M00006)
- Pentose phosphate pathway, non-oxidative phase, fructose-6P => ribose-5P (M00007)

## Related pathways
- Glycolysis / Gluconeogenesis; Pentose and glucuronate interconversions; Galactose metabolism; Purine metabolism; Pyrimidine metabolism; Histidine metabolism; Glyoxylate and dicarboxylate metabolism; Vitamin B6 metabolism
